Transport in unclassified Muribaculaceae (metagenomic species pangenome msp_0888)
Subsystem of Gut microbiome atlas model msp_0888, a genome-scale metabolic model of unclassified Muribaculaceae (metagenomic species pangenome msp_0888). It holds 148 reactions.
The model file names no subsystems; reactions are grouped by the subsystem or pathway that their identifiers have in BiGG, VMH, KEGG or MetaCyc, so a group may be only a fragment of its pathway.

- Cl- [boundary] ⇌ Cl- [cytosol]. t_Cl, no gene assigned.
- Sulfate [boundary] ⇌ Sulfate [cytosol]. t_Sulfate, no gene assigned.
- Cu2+ [boundary] ⇌ Cu2+ [cytosol]. t_Cu2+, no gene assigned.
- Mg [boundary] ⇌ Mg [cytosol]. t_Mg, no gene assigned.
- Ca2+ [boundary] ⇌ Ca2+ [cytosol]. t_Ca2+, no gene assigned.
- NH3 [boundary] ⇌ NH3 [cytosol]. t_NH3, no gene assigned.
- H2O [boundary] ⇌ H2O [cytosol]. t_H2O, no gene assigned.
- Biomass [boundary] ⇌ Biomass [cytosol]. t_Biomass, no gene assigned.
- Butyrate [boundary] ⇌ Butyrate [cytosol]. t_Butyrate, no gene assigned.
- D-Lactate [boundary] ⇌ D-Lactate [cytosol]. t_D-Lactate, no gene assigned.
- Ethanol [boundary] ⇌ Ethanol [cytosol]. t_Ethanol, no gene assigned.
- Formate [boundary] ⇌ Formate [cytosol]. t_Formate, no gene assigned.
- Phosphate [boundary] ⇌ Phosphate [cytosol]. t_Phosphate, no gene assigned.
- Propionate [boundary] ⇌ Propionate [cytosol]. t_Propionate, no gene assigned.
- O2 [boundary] ⇌ O2 [cytosol]. t_O2, no gene assigned.
- D-Glucose [boundary] ⇌ D-Glucose [cytosol]. t_D-Glucose, no gene assigned.
- CO2 [boundary] ⇌ CO2 [cytosol]. t_CO2, no gene assigned.
- Acetate [boundary] ⇌ Acetate [cytosol]. t_Acetate, no gene assigned.
- Succinate [boundary] ⇌ Succinate [cytosol]. t_Succinate, no gene assigned.
- H2S [boundary] ⇌ H2S [cytosol]. t_H2S, no gene assigned.
- Fe2+ [boundary] ⇌ Fe2+ [cytosol]. t_Fe2, no gene assigned.
- fe3 [boundary] ⇌ fe3 [cytosol]. t_fe3, no gene assigned.
- Acetaldehyde [boundary] ⇌ Acetaldehyde [cytosol]. t_Acetaldehyde, no gene assigned.
- Adenosine [boundary] ⇌ Adenosine [cytosol]. t_Adenosine, no gene assigned.
- AMP [boundary] ⇌ AMP [cytosol]. t_AMP, no gene assigned.
- Amylotriose [boundary] ⇌ Amylotriose [cytosol]. t_Amylotriose, no gene assigned.
- BIOT [boundary] ⇌ BIOT [cytosol]. t_BIOT, no gene assigned.
- Choline [boundary] ⇌ Choline [cytosol]. t_Choline, no gene assigned.
- Cytidine [boundary] ⇌ Cytidine [cytosol]. t_Cytidine, no gene assigned.
- Cytosine [boundary] ⇌ Cytosine [cytosol]. t_Cytosine, no gene assigned.
- D-Alanine [boundary] ⇌ D-Alanine [cytosol]. t_DAlanine, no gene assigned.
- Deoxyadenosine [boundary] ⇌ Deoxyadenosine [cytosol]. t_Deoxyadenosine, no gene assigned.
- Deoxycytidine [boundary] ⇌ Deoxycytidine [cytosol]. t_Deoxycytidine, no gene assigned.
- Deoxyguanosine [boundary] ⇌ Deoxyguanosine [cytosol]. t_Deoxyguanosine, no gene assigned.
- Deoxyinosine [boundary] ⇌ Deoxyinosine [cytosol]. t_Deoxyinosine, no gene assigned.
- Deoxyuridine [boundary] ⇌ Deoxyuridine [cytosol]. t_Deoxyuridine, no gene assigned.
- D-Ribose [boundary] ⇌ D-Ribose [cytosol]. t_DRibose, no gene assigned.
- D-Serine [boundary] ⇌ D-Serine [cytosol]. t_DSerine, no gene assigned.
- Glycerol [boundary] ⇌ Glycerol [cytosol]. t_Glycerol, no gene assigned.
- GSH [boundary] ⇌ GSH [cytosol]. t_GSH, no gene assigned.
- Guanine [boundary] ⇌ Guanine [cytosol]. t_Guanine, no gene assigned.
- H2S2O3 [boundary] ⇌ H2S2O3 [cytosol]. t_H2S2O3, no gene assigned.
- Heme [boundary] ⇌ Heme [cytosol]. t_Heme, no gene assigned.
- Homocysteine [boundary] ⇌ Homocysteine [cytosol]. t_Homocysteine, no gene assigned.
- HYXN [boundary] ⇌ HYXN [cytosol]. t_HYXN, no gene assigned.
- Inosine [boundary] ⇌ Inosine [cytosol]. t_Inosine, no gene assigned.
- LACT [boundary] ⇌ LACT [cytosol]. t_LACT, no gene assigned.
- L-Alanine [boundary] ⇌ L-Alanine [cytosol]. t_LAlanine, no gene assigned.
- L-Arginine [boundary] ⇌ L-Arginine [cytosol]. t_LArginine, no gene assigned.
- L-Asparagine [boundary] ⇌ L-Asparagine [cytosol]. t_LAsparagine, no gene assigned.
- L-Aspartate [boundary] ⇌ L-Aspartate [cytosol]. t_LAspartate, no gene assigned.
- L-Cysteine [boundary] ⇌ L-Cysteine [cytosol]. t_LCysteine, no gene assigned.
- L-Glutamate [boundary] ⇌ L-Glutamate [cytosol]. t_LGlutamate, no gene assigned.
- L-Glutamine [boundary] ⇌ L-Glutamine [cytosol]. t_LGlutamine, no gene assigned.
- L-Histidine [boundary] ⇌ L-Histidine [cytosol]. t_LHistidine, no gene assigned.
- L-Inositol [boundary] ⇌ L-Inositol [cytosol]. t_LInositol, no gene assigned.
- L-Isoleucine [boundary] ⇌ L-Isoleucine [cytosol]. t_LIsoleucine, no gene assigned.
- L-Leucine [boundary] ⇌ L-Leucine [cytosol]. t_LLeucine, no gene assigned.
- L-Lysine [boundary] ⇌ L-Lysine [cytosol]. t_LLysine, no gene assigned.
- L-Methionine [boundary] ⇌ L-Methionine [cytosol]. t_LMethionine, no gene assigned.
- L-Phenylalanine [boundary] ⇌ L-Phenylalanine [cytosol]. t_LPhenylalanine, no gene assigned.
- L-Threonine [boundary] ⇌ L-Threonine [cytosol]. t_LThreonine, no gene assigned.
- L-Tryptophan [boundary] ⇌ L-Tryptophan [cytosol]. t_LTryptophan, no gene assigned.
- L-Tyrosine [boundary] ⇌ L-Tyrosine [cytosol]. t_LTyrosine, no gene assigned.
- L-Valine [boundary] ⇌ L-Valine [cytosol]. t_LValine, no gene assigned.
- Maltose [boundary] ⇌ Maltose [cytosol]. t_Maltose, no gene assigned.
- Niacin [boundary] ⇌ Niacin [cytosol]. t_Niacin, no gene assigned.
- Ornithine [boundary] ⇌ Ornithine [cytosol]. t_Ornithine, no gene assigned.
- PPi [boundary] ⇌ PPi [cytosol]. t_PPi, no gene assigned.
- XAN [boundary] ⇌ XAN [cytosol]. t_XAN, no gene assigned.
- (R)-3-Hydroxybutanoate [boundary] ⇌ (R)-3-Hydroxybutanoate [cytosol]. t_(R)3Hydroxybutanoate, no gene assigned.
- 5'-Deoxyadenosine [boundary] ⇌ 5'-Deoxyadenosine [cytosol]. t_5Deoxyadenosine, no gene assigned.
- Acetoacetate [boundary] ⇌ Acetoacetate [cytosol]. t_Acetoacetate, no gene assigned.
- Calomide [boundary] ⇌ Calomide [cytosol]. t_Calomide, no gene assigned.
- Carnosine [boundary] ⇌ Carnosine [cytosol]. t_Carnosine, no gene assigned.
- Cbl [boundary] ⇌ Cbl [cytosol]. t_Cbl, no gene assigned.
- Citrate [boundary] ⇌ Citrate [cytosol]. t_Citrate, no gene assigned.
- Cys-Gly [boundary] ⇌ Cys-Gly [cytosol]. t_CysGly, no gene assigned.
- Glycine [boundary] ⇌ Glycine [cytosol]. t_Glycine, no gene assigned.
- Glycolaldehyde [boundary] ⇌ Glycolaldehyde [cytosol]. t_Glycolaldehyde, no gene assigned.
- L-Proline [boundary] ⇌ L-Proline [cytosol]. t_LProline, no gene assigned.
- Maltohexaose [boundary] ⇌ Maltohexaose [cytosol]. t_Maltohexaose, no gene assigned.
- Methanol [boundary] ⇌ Methanol [cytosol]. t_Methanol, no gene assigned.
- N-Acetyl-D-glucosamine [boundary] ⇌ N-Acetyl-D-glucosamine [cytosol]. t_NAcetylDglucosamine, no gene assigned.
- Putrescine [boundary] ⇌ Putrescine [cytosol]. t_Putrescine, no gene assigned.
- Pyridoxal [boundary] ⇌ Pyridoxal [cytosol]. t_Pyridoxal, no gene assigned.
- Riboflavin [boundary] ⇌ Riboflavin [cytosol]. t_Riboflavin, no gene assigned.
- Sorbitol [boundary] ⇌ Sorbitol [cytosol]. t_Sorbitol, no gene assigned.
- Spermidine [boundary] ⇌ Spermidine [cytosol]. t_Spermidine, no gene assigned.
- Sucrose [boundary] ⇌ Sucrose [cytosol]. t_Sucrose, no gene assigned.
- Taurine [boundary] ⇌ Taurine [cytosol]. t_Taurine, no gene assigned.
- Thiamin [boundary] ⇌ Thiamin [cytosol]. t_Thiamin, no gene assigned.
- Uracil [boundary] ⇌ Uracil [cytosol]. t_Uracil, no gene assigned.
- Uridine [boundary] ⇌ Uridine [cytosol]. t_Uridine, no gene assigned.
- Mn2+ [boundary] ⇌ Mn2+ [cytosol]. t_Mn2+, no gene assigned.
- Formaldehyde [boundary] ⇌ Formaldehyde [cytosol]. t_Formaldehyde, no gene assigned.
- Fumarate [boundary] ⇌ Fumarate [cytosol]. t_Fumarate, no gene assigned.
- Adenine [boundary] ⇌ Adenine [cytosol]. t_Adenine, no gene assigned.
- Nicotinamide [boundary] ⇌ Nicotinamide [cytosol]. t_Nicotinamide, no gene assigned.
- Co2+ [boundary] ⇌ Co2+ [cytosol]. t_Co2+, no gene assigned.
- D-Glutamate [boundary] ⇌ D-Glutamate [cytosol]. t_D-Glutamate, no gene assigned.
- Chorismate [boundary] ⇌ Chorismate [cytosol]. t_Chorismate, no gene assigned.
- Folate [boundary] ⇌ Folate [cytosol]. t_Folate, no gene assigned.
- N-Acetyl-D-mannosamine [boundary] ⇌ N-Acetyl-D-mannosamine [cytosol]. t_N-Acetyl-D-mannosamine, no gene assigned.
- Siroheme [boundary] ⇌ Siroheme [cytosol]. t_Siroheme, no gene assigned.
- Menaquinone 7 [boundary] ⇌ Menaquinone 7 [cytosol]. t_Menaquinone 7, no gene assigned.
- NADH [cytosol] + 5 H+ [cytosol] + Menaquinone 7 [cytosol] → NAD [cytosol] + mql7 [cytosol] + 4 H+ [extracellularC]. NADH dehydrogenase (menaquinone-7 & 4 protons) (EC 1.6.5.3), no gene assigned.
- NADH [cytosol] + 3 H+ [cytosol] + Menaquinone 7 [cytosol] → NAD [cytosol] + mql7 [cytosol] + 2 H+ [extracellularC]. NADH dehydrogenase (Menaquinone 7 & 2 protons), no gene assigned.
- 2-Demethylmenaquinone 8 [boundary] ⇌ 2-Demethylmenaquinone 8 [cytosol]. t_2-Demethylmenaquinone 8, no gene assigned.
- NADH [cytosol] + 2-Demethylmenaquinone 8 [cytosol] + H+ [extracellularC] → NAD [cytosol] + 2-Demethylmenaquinol 8 [cytosol]. NADH dehydrogenase (demethylmenaquinone-8 & 3 protons) (periplasm) (EC 1.6.5.3), no gene assigned.
- NADH [cytosol] + 3.8 H+ [cytosol] + 2-Demethylmenaquinone 8 [cytosol] → NAD [cytosol] + 2-Demethylmenaquinol 8 [cytosol] + 2.8 H+ [extracellularC]. NADH dehydrogenase (demethylmenaquinone-8 & 2.8 protons) (EC 1.6.5.3), no gene assigned.
- Menaquinone 8 [boundary] ⇌ Menaquinone 8 [cytosol]. t_Menaquinone 8, no gene assigned.
- NADH [cytosol] + 4 H+ [cytosol] + Menaquinone 8 [cytosol] → NAD [cytosol] + Menaquinol 8 [cytosol] + 3 H+ [extracellularC]. NADH dehydrogenase (menaquinone-8 & 3 protons) (periplasm) (EC 1.6.5.3), no gene assigned.
- NADH [cytosol] + 3 H+ [cytosol] + Menaquinone 8 [cytosol] → NAD [cytosol] + Menaquinol 8 [cytosol] + 2 H+ [extracellularC]. NADH dehydrogenase (menaquinone-8 & 2 protons) (EC 1.6.5.3), no gene assigned.
- Ubiquinone-8 [boundary] ⇌ Ubiquinone-8 [cytosol]. t_Ubiquinone-8, no gene assigned.
- 2-Oxobutyrate [boundary] ⇌ 2-Oxobutyrate [cytosol]. t_2-Oxobutyrate, no gene assigned.
- 3MOP [boundary] ⇌ 3MOP [cytosol]. t_3MOP, no gene assigned.
- ABEE [boundary] ⇌ ABEE [cytosol]. t_ABEE, no gene assigned.
- Neu5Ac [boundary] ⇌ Neu5Ac [cytosol]. t_Neu5Ac, no gene assigned.
- Glycerol-3-phosphate [boundary] ⇌ Glycerol-3-phosphate [cytosol]. t_Glycerol-3-phosphate, no gene assigned.
- H+ [boundary] ⇌ H+ [cytosol]. t_H+, no gene assigned.
- indol [boundary] ⇌ indol [cytosol]. t_indol, no gene assigned.
- Nicotinamide ribonucleotide [boundary] ⇌ Nicotinamide ribonucleotide [cytosol]. t_Nicotinamide ribonucleotide, no gene assigned.
- PAN [boundary] ⇌ PAN [cytosol]. t_PAN, no gene assigned.
- Pyridoxal phosphate [boundary] ⇌ Pyridoxal phosphate [cytosol]. t_Pyridoxal phosphate, no gene assigned.
- Zn2+ [boundary] ⇌ Zn2+ [cytosol]. t_Zn2+, no gene assigned.
- 1,2-Diacyl-sn-glycerol dioctadecanoyl [boundary] ⇌ 1,2-Diacyl-sn-glycerol dioctadecanoyl [cytosol]. t_1,2-Diacyl-sn-glycerol dioctadecanoyl, no gene assigned.
- meso-2,6-Diaminopimelate [boundary] ⇌ meso-2,6-Diaminopimelate [cytosol]. t_meso-2,6-Diaminopimelate, no gene assigned.
- L-Serine [boundary] ⇌ L-Serine [cytosol]. t_L-Serine, no gene assigned.
- D-Fructose [boundary] ⇌ D-Fructose [cytosol]. t_D-Fructose, no gene assigned.
- D-Mannose [boundary] ⇌ D-Mannose [cytosol]. t_D-Mannose, no gene assigned.
- beta D-Galactose [boundary] ⇌ beta D-Galactose [cytosol]. t_beta D-Galactose, no gene assigned.
- L-Fucose [boundary] ⇌ L-Fucose [cytosol]. t_L-Fucose, no gene assigned.
- Starch [boundary] ⇌ Starch [cytosol]. t_Starch, no gene assigned.
- octanoate [boundary] ⇌ octanoate [cytosol]. t_octanoate, no gene assigned.
- Melibiose [boundary] ⇌ Melibiose [cytosol]. t_Melibiose, no gene assigned.
- Linolenate [boundary] ⇌ Linolenate [cytosol]. t_Linolenate, no gene assigned.
- Amylose [boundary] ⇌ Amylose [cytosol]. t_Amylose, no gene assigned.
- Linoleate [boundary] ⇌ Linoleate [cytosol]. t_Linoleate, no gene assigned.
- Melitose [boundary] ⇌ Melitose [cytosol]. t_Raffinose_Melitose, no gene assigned.
- Isovaleric acid [boundary] ⇌ Isovaleric acid [cytosol]. t_Isovaleric_acid, no gene assigned.
- H2O2 [boundary] ⇌ H2O2 [cytosol]. t_H2O2, no gene assigned.
- NADH [cytosol] + 4 H+ [cytosol] + Ubiquinone-8 [cytosol] → NAD [cytosol] + Ubiquinol-8 [cytosol] + 3 H+ [extracellularC]. NADH dehydrogenase (ubiquinone-8 & 3 protons) (periplasm) (EC 1.6.5.3), no gene assigned.
- QH2 [cytosol] → Q [cytosol] + 2 H+ [extracellularC]. NADH:ubiquinone oxidoreductase (EC 1.6.5.3, 1.6.99.3), no gene assigned.
- NADH [cytosol] + 5 H+ [cytosol] + Ubiquinone-8 [cytosol] → NAD [cytosol] + Ubiquinol-8 [cytosol] + 4 H+ [extracellularC]. NADH dehydrogenase (ubiquinone-8 & 4 protons) (EC 1.6.5.3), no gene assigned.
- NADH [cytosol] + 5 H+ [cytosol] + methylmenaquinone 7 [cytosol] → NAD [cytosol] + methymenaquinol 7 [cytosol] + 4 H+ [extracellularC]. NADH dehydrogenase (methylmenaquinone-7 & 4 protons) (EC 1.6.5.3), no gene assigned.
- NADH [cytosol] + 4.5 H+ [cytosol] + Ubiquinone-8 [cytosol] → NAD [cytosol] + Ubiquinol-8 [cytosol] + 3.5 H+ [extracellularC]. NADH dehydrogenase (ubiquinone-8 & 3.5 protons) (EC 1.6.5.3), no gene assigned.
- Sulfite [boundary] ⇌ Sulfite [cytosol]. t_Sulfite, no gene assigned.